Carbon fixation in photosynthetic organisms - Hydrogenobaculum sp. Y04AAS1
KEGG pathway hya00710
Organism: Hydrogenobaculum sp. Y04AAS1 (Prokaryotes > Bacteria > Aquificota > Hydrogenobaculum)
The steps and any description are KEGG's general ones. This genome's genes are matched to them by orthology.
Class: Metabolism > Energy metabolism

Reductive pentose phosphate cycle (Calvin cycle) (module M00165, partly present)
Step 1: CO2 + D-Ribulose 1,5-bisphosphate => 3-Phospho-D-glycerate. Reaction R00024. No gene is listed for this step.
Step 2: 3-Phospho-D-glycerate => 3-Phospho-D-glyceroyl phosphate. ATP + 3-Phospho-D-glycerate <=> ADP + 3-Phospho-D-glyceroyl phosphate (R01512, EC 2.7.2.3). Catalysed by phosphoglycerate kinase: HY04AAS1_0739.
Step 3: 3-Phospho-D-glyceroyl phosphate => D-Glyceraldehyde 3-phosphate. D-Glyceraldehyde 3-phosphate + Orthophosphate + NAD+ <=> 3-Phospho-D-glyceroyl phosphate + NADH + H+ (R01061, EC 1.2.1.12). Catalysed by glyceraldehyde 3-phosphate dehydrogenase (phosphorylating): HY04AAS1_0470.
Step 4: D-Glyceraldehyde 3-phosphate <=> Glycerone phosphate (R01015, EC 5.3.1.1). Catalysed by triosephosphate isomerase (TIM): HY04AAS1_1356.
Step 5: D-Glyceraldehyde 3-phosphate + Glycerone phosphate => D-Fructose 1,6-bisphosphate. Reaction R01068. No gene is listed for this step.
Step 6: D-Fructose 1,6-bisphosphate => D-Fructose 6-phosphate. Reaction R00762. No gene is listed for this step.
Step 7: D-Fructose 6-phosphate + D-Glyceraldehyde 3-phosphate <=> D-Erythrose 4-phosphate + D-Xylulose 5-phosphate (R01067, EC 2.2.1.1). Catalysed by transketolase: HY04AAS1_1311.
Step 8: D-Erythrose 4-phosphate + Glycerone phosphate => Sedoheptulose 1,7-bisphosphate. Reaction R01829. No gene is listed for this step.
Step 9: From the product of step 7: D-Erythrose 4-phosphate + D-Fructose 6-phosphate => Sedoheptulose 7-phosphate + D-Glyceraldehyde 3-phosphate. Sedoheptulose 7-phosphate + D-Glyceraldehyde 3-phosphate <=> D-Erythrose 4-phosphate + D-Fructose 6-phosphate (R08575, EC 2.2.1.2). Catalysed by transaldolase: HY04AAS1_0815.
Step 10: From the product of step 8: Sedoheptulose 1,7-bisphosphate => Sedoheptulose 7-phosphate. Reaction R01845. No gene is listed for this step.
Step 11: Sedoheptulose 7-phosphate + D-Glyceraldehyde 3-phosphate <=> D-Ribose 5-phosphate + D-Xylulose 5-phosphate (R01641, EC 2.2.1.1). Catalysed by transketolase: HY04AAS1_1311.
Step 12: D-Ribose 5-phosphate <=> D-Ribulose 5-phosphate (R01056, EC 5.3.1.6). Catalysed by ribose 5-phosphate isomerase B: HY04AAS1_0369.
Step 13: From the product of step 11: D-Xylulose 5-phosphate => D-Ribulose 5-phosphate. D-Ribulose 5-phosphate <=> D-Xylulose 5-phosphate (R01529, EC 5.1.3.1). Catalysed by ribulose-phosphate 3-epimerase: HY04AAS1_0884.
Step 14: D-Ribulose 5-phosphate => D-Ribulose 1,5-bisphosphate. Reaction R01523. No gene is listed for this step.

Further reactions
  Oxaloacetate => (S)-Malate. (S)-Malate + NAD+ <=> Oxaloacetate + NADH + H+ (R00342, EC 1.1.1.37). Catalysed by malate dehydrogenase: HY04AAS1_0605.
